Burkholderia dolosa FDAARGOS_1272
=================================

Carbohydrate-active enzymes of this genome, by CAZy family (locus or protein name [GenBank protein]).
Taxonomy ID: 152500
Lineage: cellular organisms; Bacteria; Pseudomonadati; Pseudomonadota; Betaproteobacteria; Burkholderiales; Burkholderiaceae; Burkholderia; Burkholderia cepacia complex
Glycoside Hydrolases (GH) in 47 proteins; GlycosylTransferases (GT) in 67 proteins; Carbohydrate Esterases (CE) in 4 proteins; Auxiliary Activitys (AA) in 2 proteins; Carbohydrate-Binding Modules (CBM) in 15 proteins

GH2 (1): I6K02_17755 [QRO80192.1]
GH3 (2): I6K02_17825 [QRO80206.1]; I6K02_11670 (NagZ) [QRO76573.1]
GH8 (1): I6K02_12875 (BcsZ) [QRO76790.1]
GH13 (2): I6K02_26290 (TreS) [QRO81456.1]; I6K02_26265 (TreY) [QRO81270.1]
GH15 (1): I6K02_01980 [QRO77713.1]
GH18+CBM12 (1): I6K02_24070 [QRO80811.1]
GH18+CBM73+CBM73 (1): I6K02_16940 [QRO80043.1]
GH20 (1): I6K02_04505 [QRO78174.1]
GH23 (3): I6K02_05540 [QRO78369.1]; I6K02_10690 [QRO76394.1]; I6K02_23495 [QRO80801.1]
GH23+CBM50+CBM50 (1): I6K02_12435 [QRO76711.1]
GH24 (3): I6K02_02190 [QRO77752.1]; I6K02_24425 [QRO79675.1]; I6K02_14245 [QRO77034.1]
GH28 (2): I6K02_22060 [QRO79247.1]; I6K02_28075 [QRO80973.1]
GH31 (1): I6K02_17945 [QRO80230.1]
GH35 (1): I6K02_08385 [QRO75966.1]
GH37 (1): I6K02_24520 (TreA) [QRO79692.1]
GH42 (1): I6K02_21935 [QRO79223.1]
GH51 (1): I6K02_18635 [QRO80349.1]
GH64 (1): I6K02_21400 [QRO79126.1]
GH73 (2): I6K02_05465 (FlgJ) [QRO78355.1]; I6K02_20325 (FlgJ) [QRO80759.1]
GH77 (1): I6K02_26270 (MalQ) [QRO81271.1]
GH87 (1): I6K02_17780 [QRO80197.1]
GH102 (1): I6K02_08735 [QRO76032.1]
GH103 (1): I6K02_11240 (MltB) [QRO76493.1]
GH104 (1): I6K02_18855 [QRO80389.1]
GH176 (1): I6K02_24260 [QRO79645.1]
GHnc (8): I6K02_24630 [QRO79714.1]; I6K02_12815 [QRO76778.1]; I6K02_14180 [QRO77021.1]; I6K02_06640 [QRO78570.1]; I6K02_20575 [QRO80766.1]; I6K02_19080 [QRO80428.1]; I6K02_07425 [QRO78720.1]; I6K02_15695 (MltG) [QRO77306.1]
GHnc+GH13 (1): I6K02_26295 [QRO81275.1]
GT1 (1): I6K02_20665 [QRO78990.1]
GT2 (13): I6K02_01890 [QRO77696.1]; I6K02_25590 [QRO81152.1]; I6K02_17820 [QRO80205.1]; I6K02_27840 [QRO80930.1]; I6K02_15530 [QRO77273.1]; I6K02_18195 (PgaC) [QRO80273.1]; I6K02_12900 (BcsA) [QRO76795.1]; I6K02_10445 [QRO76348.1]; I6K02_25565 [QRO81147.1]; I6K02_22185 [QRO79270.1]; I6K02_27880 [QRO80938.1]; I6K02_19865 [QRO80573.1]; I6K02_01885 [QRO77695.1]
GT4 (15): I6K02_19850 [QRO80570.1]; I6K02_07240 [QRO78684.1]; I6K02_10370 [QRO76335.1]; I6K02_10305 [QRO76324.1]; I6K02_25610 [QRO81154.1]; I6K02_17715 [QRO80184.1]; I6K02_15655 [QRO77298.1]; I6K02_10300 [QRO76323.1]; I6K02_25575 [QRO81149.1]; I6K02_11865 [QRO76605.1]; I6K02_19845 [QRO80569.1]; I6K02_01675 [QRO77655.1]; I6K02_10365 [QRO78914.1]; I6K02_17765 [QRO80194.1]; I6K02_10440 [QRO76347.1]
GT4+GT4 (1): I6K02_19210 [QRO80449.1]
GT4+GT4+GT4 (1): I6K02_10350 [QRO76332.1]
GT9 (8): I6K02_10460 (WaaC) [QRO76351.1]; I6K02_01905 [QRO77699.1]; I6K02_25555 [QRO81145.1]; I6K02_01900 [QRO77698.1]; I6K02_03635 (WaaF) [QRO78011.1]; I6K02_10875 (WaaC) [QRO76428.1]; I6K02_25570 [QRO81148.1]; I6K02_26775 [QRO81364.1]
GT19 (1): I6K02_00375 (LpxB) [QRO77431.1]
GT20 (3): I6K02_11855 (OtsA) [QRO76603.1]; I6K02_02450 (OtsA) [QRO77795.1]; I6K02_16585 (OtsA) [QRO79981.1]
GT21 (1): I6K02_11915 (HpnI) [QRO76615.1]
GT25 (1): I6K02_22465 [QRO80791.1]
GT28 (1): I6K02_08860 (MurG) [QRO76051.1]
GT30 (1): I6K02_10470 (WaaA) [QRO76353.1]
GT41 (4): I6K02_07170 [QRO78670.1]; I6K02_07165 [QRO78669.1]; I6K02_07150 [QRO78666.1]; I6K02_07175 [QRO78671.1]
GT51 (5): I6K02_17150 [QRO80080.1]; I6K02_07970 [QRO78813.1]; I6K02_16230 (PbpC) [QRO80704.1]; I6K02_00005 [QRO77360.1]; I6K02_09125 (MtgA) [QRO76100.1]
GT60 (2): I6K02_25115 [QRO79808.1]; I6K02_05900 [QRO78438.1]
GT83 (1): I6K02_15515 [QRO77270.1]
GT104 (1): I6K02_11685 (EarP) [QRO76576.1]
GT119 (2): I6K02_08855 (FtsW) [QRO76050.1]; I6K02_06070 (RodA) [QRO78470.1]
GT121 (1): I6K02_01895 [QRO77697.1]
GTnc (4): I6K02_07120 [QRO78660.1]; I6K02_19565 [QRO80746.1]; I6K02_26780 [QRO81365.1]; I6K02_19860 [QRO80572.1]
CE4 (1): I6K02_00090 (PuuE) [QRO77377.1]
CE4+GH153 (1): I6K02_18190 (PgaB) [QRO80272.1]
CE9 (1): I6K02_04525 (NagA) [QRO78177.1]
CE11 (1): I6K02_08895 [QRO76058.1]
AA10+CBM12 (1): I6K02_24065 [QRO79610.1]
AA10+CBM5 (1): I6K02_16935 (GbpA) [QRO80042.1]
CBM13 (1): I6K02_12210 (fragment) [QRO78927.1]
CBM32 (1): I6K02_23650 [QRO79533.1]
CBM48+GH13 (3): I6K02_26275 (TreZ) [QRO81272.1]; I6K02_26280 (GlgX) [QRO81273.1]; I6K02_26285 (GlgB) [QRO81274.1]
CBM50 (5): I6K02_12610 [QRO76743.1]; I6K02_15630 (LysM) [QRO77293.1]; I6K02_16075 [QRO79883.1]; I6K02_15330 [QRO77236.1]; I6K02_19495 [QRO80505.1]